A KEGG organism pathway
Organism: Microbacterium protaetiae (Prokaryotes > Bacteria > Actinomycetota > Microbacterium)
Projected from a reference pathway through KEGG orthologs, so not all of it need apply to this organism.

Genes:
ET475_14815: ribonuclease III [K03685; EC 3.1.26.3]
ET475_16875: oligoribonuclease [K13288; EC 3.1.-.-]

The pathway described above: Ribosome biogenesis in eukaryotes - Microbacterium protaetiae
KEGG pathway mprt03008
Class: Genetic Information Processing > Translation

Ribosomes are the cellular factories responsible for making proteins. In eukaryotes, ribosome biogenesis involves the production and correct assembly of four rRNAs and about 80 ribosomal proteins. It requires hundreds of factors not present in the mature particle. In the absence of these proteins, ribosome biogenesis is stalled and cell growth is terminated even under optimal growth conditions. The primary pre-rRNA transcript is assembled into the 90S pre-ribosome, which contains both 40S and 60S assembly factors. Within this complex, the pre-rRNA is cleaved. pre-60S ribosomes are subjected to several sequential processing steps in the nucleoplasm involving numerous assembly intermediates before it is exported to the cytoplasm and matured into the 60S ribosomal subunit. The pre-40S ribosome is matured to the small ribosomal subunit in the cytoplasm by cleavage.
